Purine nucleoside salvage in Rhizobium rhizogenes K84

Class: Purine metabolism. Proteins placed by automatic annotation (unreviewed entries).

Other members. Genes: Arad_0344 (B9J6V3)
